Organism: Helianthus annuus
Source: MapMan bin assignment (PLAZA 5.0)

Genes assigned to this bin (5):
HanXRQChr02g0034471 HanXRQChr03g0083661 HanXRQChr03g0084781 HanXRQChr07g0198621 HanXRQChr17g0536391

MapMan bin: Protein homeostasis > protein quality control > ribosome-associated chaperone activities > co-chaperone (ZRF)
Identifier: 19.1.2.3
Parent bin: Protein homeostasis > protein quality control > ribosome-associated chaperone activities
